Organism: Micromonospora zingiberis. Proteins placed by automatic annotation (unreviewed entries).

Member: tRNA (guanine(46)-N(7))-methyltransferase (EC 2.1.1.33). Genes: trmB (E0H26_17465, A0A4R0GIF1)
  guanosine(46) in tRNA + S-adenosyl-L-methionine = N(7)-methylguanosine(46) in tRNA + S-adenosyl-L-homocysteine [RHEA:42708]

Pathway: N(7)-methylguanine-tRNA biosynthesis (trna modification) in Micromonospora zingiberis.
